Organism: Brasilonema sennae CENA114. Proteins placed by automatic annotation (unreviewed entries).

Member: magnesium chelatase (EC 6.6.1.1). Genes: bchI (DP114_13935, A0A856MC41), bchD (DP114_09780, A0A856MER1)
  protoporphyrin IX + Mg(2+) + ATP + H2O = Mg-protoporphyrin IX + ADP + phosphate + 3 H(+) [RHEA:13961]
Other members. Genes: DP114_10810 (A0A856MF82)

Pathway: chlorophyll biosynthesis (porphyrin-containing compound metabolism) in Brasilonema sennae CENA114.
